Histidine metabolism in Pseudorhodobacter aquimaris KCTC 23043
Subsystem of EMBL GEMs Pseudorhodobacter aquimaris KCTC 23043, a genome-scale metabolic model of Pseudorhodobacter aquimaris KCTC 23043. It holds 16 reactions and 17 genes.
The model file names no subsystems; reactions are grouped by the subsystem or pathway that their identifiers have in BiGG, VMH, KEGG or MetaCyc, so a group may be only a fragment of its pathway.

1. Phosphoribosylpyrophosphate synthetase (PRPPS), EC 2.7.6.1
   ATP + Alpha-D-Ribose 5-phosphate <=> AMP + H+ + 5-Phospho-alpha-D-ribose 1-diphosphate  (cytosol)
   Genes: WP_050526241.1

2. ATP phosphoribosyltransferase (ATPPRT), EC 2.4.2.17
   ATP + 5-Phospho-alpha-D-ribose 1-diphosphate => Diphosphate + 1-(5-Phosphoribosyl)-ATP  (cytosol)
   Genes: WP_050526786.1

3. Phosphoribosyl-ATP pyrophosphatase (PRATPP), EC 3.6.1.31
   H2O + 1-(5-Phosphoribosyl)-ATP => H+ + Diphosphate + 1-(5-Phosphoribosyl)-AMP  (cytosol)
   Genes: WP_050525546.1

4. Phosphoribosyl-AMP cyclohydrolase (PRAMPC), EC 3.5.4.19
   H2O + 1-(5-Phosphoribosyl)-AMP => 1-(5-Phosphoribosyl)-5-[(5-phosphoribosylamino)methylideneamino]imidazole-4-carboxamide  (cytosol)
   Genes: WP_050525546.1 or WP_050528221.1

5. 1-(5-phosphoribosyl)-5-[(5-phosphoribosylamino)methylideneamino)imidazole-4-carboxamide isomerase (PRMICI), EC 5.3.1.16
   1-(5-Phosphoribosyl)-5-[(5-phosphoribosylamino)methylideneamino]imidazole-4-carboxamide <=> 5-[(5-phospho-1-deoxyribulos-1-ylamino)methylideneamino]-1-(5-phosphoribosyl)imidazole-4-carboxamide  (cytosol)
   Genes: WP_050525544.1

6. Imidazole-glycerol-3-phosphate synthase (IG3PS), EC 4.1.3.-
   L-Glutamine + 5-[(5-phospho-1-deoxyribulos-1-ylamino)methylideneamino]-1-(5-phosphoribosyl)imidazole-4-carboxamide => 5-Amino-1-(5-Phospho-D-ribosyl)imidazole-4-carboxamide + D-erythro-1-(Imidazol-4-yl)glycerol 3-phosphate + L-Glutamate + H+  (cytosol)
   Genes: WP_050525541.1 and WP_050525545.1

7. Imidazoleglycerol-phosphate dehydratase (IGPDH), EC 4.2.1.19
   D-erythro-1-(Imidazol-4-yl)glycerol 3-phosphate => H2O + 3-(Imidazol-4-yl)-2-oxopropyl phosphate  (cytosol)
   Genes: WP_050525540.1

8. Histidinol-phosphate transaminase (HSTPT), EC 2.6.1.9
   L-Glutamate + 3-(Imidazol-4-yl)-2-oxopropyl phosphate => 2-Oxoglutarate + L-Histidinol phosphate  (cytosol)
   Genes: WP_050525507.1 or WP_050528777.1

9. Histidinol-phosphatase (HISTP), EC 3.1.3.15
   H2O + L-Histidinol phosphate => L-Histidinol + Phosphate  (cytosol)
   Genes: WP_050527077.1

10. Histidinol dehydrogenase (HISTD), EC 1.1.1.23
   H2O + L-Histidinol + 2 NAD+ => 3 H+ + L-Histidine + 2 NADH  (cytosol)
   Genes: WP_050526282.1

11. Histidase r (HISDr), EC 4.3.1.3
   L-Histidine => Ammonium + Urocanate  (cytosol)
   Genes: WP_050527722.1

12. Urocanase (URCN), EC 4.2.1.49
   H2O + Urocanate => 4-Imidazolone-5-propanoate  (cytosol)
   Genes: WP_050527779.1

13. Imidazolonepropionase (IZPN), EC 3.5.2.7
   H2O + 4-Imidazolone-5-propanoate => H+ + N-Formimidoyl-L-glutamate  (cytosol)
   Genes: WP_050527721.1

14. Formimidoylglutamase (FGLU), EC 3.5.3.8
   H+ + H2O + N-Formimidoyl-L-glutamate => L-Glutamate + Formamide  (cytosol)

15. FORGLUIH, EC 3.5.3.13
   2 H+ + H2O + N-Formimidoyl-L-glutamate => Ammonia + N-Formyl-L-glutamate  (cytosol)
   Genes: WP_050527720.1

16. N-Formyl-L-glutamate amidohydrolase (NFORGLUAH), EC 3.5.1.68
   H2O + N-Formyl-L-glutamate => Formate + L-Glutamate + 2 H+  (cytosol)
   Genes: WP_050527974.1

Genes: WP_050526786.1, WP_050527720.1, WP_050527722.1, WP_050526282.1, WP_050527077.1, WP_050525507.1, WP_050528777.1, WP_050525541.1, WP_050525545.1, WP_050525540.1, WP_050527721.1, WP_050527974.1, WP_050525546.1, WP_050528221.1, WP_050525544.1, WP_050526241.1, WP_050527779.1